L-arginine biosynthesis in Palleronia caenipelagi

Class: Amino-acid biosynthesis. Proteins placed by automatic annotation (unreviewed entries).

Sub-pathway: N(2)-acetyl-L-ornithine from L-glutamate
Step 1 of 4: amino-acid N-acetyltransferase (EC 2.3.1.1); glutamate N-acetyltransferase (EC 2.3.1.35). Genes: argJ (FEV53_04315, A0A547Q8D1)
  L-glutamate + acetyl-CoA = N-acetyl-L-glutamate + CoA + H(+) [RHEA:24292]
  N(2)-acetyl-L-ornithine + L-glutamate = N-acetyl-L-glutamate + L-ornithine [RHEA:15349]
Step 2 of 4: acetylglutamate kinase (EC 2.7.2.8). Genes: argB (FEV53_10285, A0A547Q0A8)
  N-acetyl-L-glutamate + ATP = N-acetyl-L-glutamyl 5-phosphate + ADP [RHEA:14629]
Step 3 of 4: N-acetyl-gamma-glutamyl-phosphate reductase (EC 1.2.1.38). Genes: argC (FEV53_02145, A0A547Q9C4)
  N-acetyl-L-glutamate 5-semialdehyde + phosphate + NADP(+) = N-acetyl-L-glutamyl 5-phosphate + NADPH + H(+) [RHEA:21588]
Step 4 of 4: acetylornithine transaminase (EC 2.6.1.11). Genes: argD (FEV53_03910, A0A547Q876)
  N(2)-acetyl-L-ornithine + 2-oxoglutarate = N-acetyl-L-glutamate 5-semialdehyde + L-glutamate [RHEA:18049]

Sub-pathway: carbamoyl phosphate from bicarbonate
Step 1 of 1: carbamoyl-phosphate synthase (glutamine-hydrolyzing) (EC 6.3.5.5). Genes: carA (FEV53_08335, A0A547Q5U2)
  hydrogencarbonate + L-glutamine + 2 ATP + H2O = carbamoyl phosphate + L-glutamate + 2 ADP + phosphate + 2 H(+) [RHEA:18633]
  L-glutamine + H2O = L-glutamate + NH4(+) [RHEA:15889]
Step 1 of 1: carbamoyl-phosphate synthase (glutamine-hydrolyzing) (EC 6.3.5.5); carbamoyl-phosphate synthase (ammonia) (EC 6.3.4.16). Genes: carB (FEV53_03370, A0A547Q8X7)
  hydrogencarbonate + L-glutamine + 2 ATP + H2O = carbamoyl phosphate + L-glutamate + 2 ADP + phosphate + 2 H(+) [RHEA:18633]
  hydrogencarbonate + NH4(+) + 2 ATP = carbamoyl phosphate + 2 ADP + phosphate + 2 H(+) [RHEA:18029]

Sub-pathway: L-arginine from L-ornithine and carbamoyl phosphate
Step 2 of 3: argininosuccinate synthase (EC 6.3.4.5). Genes: argG (FEV53_03045, A0A547Q8T5)
  L-citrulline + L-aspartate + ATP = 2-(N(omega)-L-arginino)succinate + AMP + diphosphate + H(+) [RHEA:10932]
Step 3 of 3: argininosuccinate lyase (EC 4.3.2.1). Genes: argH (FEV53_01600, A0A547QA58)
  2-(N(omega)-L-arginino)succinate = fumarate + L-arginine [RHEA:24020]
